Organism: Poecilia reticulata. Proteins placed by automatic annotation (unreviewed entries).

Sub-pathway: D-glucuronate from myo-inositol
Step 1 of 1: inositol oxygenase (EC 1.13.99.1). Genes: ENSPREG00000005240.1 (A0A3P9NDT5)
  myo-inositol + O2 = D-glucuronate + H2O + H(+) [RHEA:23696]

Pathway: myo-inositol degradation into D-glucuronate (polyol metabolism) in Poecilia reticulata.
